A KEGG organism pathway
Organism: Mucilaginibacter robiniae (Prokaryotes > Bacteria > Bacteroidota > Mucilaginibacter)
Derived from the reference map by orthology, which does not show that the pathway is active here.

Reactions:
- Cyclohexane-1-carboxylate => trans-4-Hydroxycyclohexanecarboxylate. Cyclohexane-1-carboxylate + 2 Reduced ferredoxin + Oxygen + 2 H+ <=> trans-4-Hydroxycyclohexanecarboxylate + 2 Oxidized ferredoxin + H2O (R13327, EC 1.14.15.40). Catalysed by ferredoxin, 2Fe-2S: HH214_20010.
- Catechol => 2-Hydroxymuconate semialdehyde. Catechol + Oxygen <=> 2-Hydroxymuconate semialdehyde (R00816, EC 1.13.11.2). Catalysed by catechol 2,3-dioxygenase: HH214_01850.
- 4-Hydroxybenzoate <=> 3,4-Dihydroxybenzoate. 4-Hydroxybenzoate + Oxygen + NADPH + H+ <=> 3,4-Dihydroxybenzoate + NADP+ + H2O (R01298, EC 1.14.13.2). Catalysed by p-hydroxybenzoate 3-monooxygenase: HH214_16430.
- 3-Sulfocatechol => 2-Hydroxymuconate. 3-Sulfocatechol + Oxygen + H2O <=> 2-Hydroxymuconate + Sulfite (R07795, EC 1.13.11.2). Catalysed by catechol 2,3-dioxygenase: HH214_01850.

Name of this pathway: Benzoate degradation - Mucilaginibacter robiniae
KEGG pathway mrob00362
Class: Metabolism > Xenobiotics biodegradation and metabolism
